# Lipid metabolism > glycerolipid biosynthesis > phosphatidylethanolamine > CDP-ethanolamine pathway

Organism: Capsicum annuum
Source: MapMan bin assignment (PLAZA 5.0)

Lipid metabolism > glycerolipid biosynthesis > phosphatidylethanolamine > CDP-ethanolamine pathway > serine decarboxylase (1):
CAN.G175.4

Lipid metabolism > glycerolipid biosynthesis > phosphatidylethanolamine > CDP-ethanolamine pathway > ethanolamine kinase (1):
- CAN.G1757.2

Lipid metabolism > glycerolipid biosynthesis > phosphatidylethanolamine > CDP-ethanolamine pathway > CTP:phosphorylethanolamine cytidylyltransferase (2):
- CAN.G33.11
- CAN.G1092.2

Lipid metabolism > glycerolipid biosynthesis > phosphatidylethanolamine > CDP-ethanolamine pathway > aminoalcohol phosphotransferase (1):
CAN.G184.35

Identifier: 5.2.4.1
Parent bin: Lipid metabolism > glycerolipid biosynthesis > phosphatidylethanolamine
Child terms with annotated genes: Lipid metabolism > glycerolipid biosynthesis > phosphatidylethanolamine > CDP-ethanolamine pathway > serine decarboxylase (1); Lipid metabolism > glycerolipid biosynthesis > phosphatidylethanolamine > CDP-ethanolamine pathway > ethanolamine kinase (1); Lipid metabolism > glycerolipid biosynthesis > phosphatidylethanolamine > CDP-ethanolamine pathway > CTP:phosphorylethanolamine cytidylyltransferase (2); Lipid metabolism > glycerolipid biosynthesis > phosphatidylethanolamine > CDP-ethanolamine pathway > aminoalcohol phosphotransferase (1)
